A KEGG organism pathway
Organism: Filifactor alocis (Prokaryotes > Bacteria > Clostridia > Filifactor)
The steps and any description are KEGG's general ones. This genome's genes are matched to them by orthology.
Only part of this genome's gene assignments is listed here.

Reactions:
- (S)-3-Hydroxybutanoyl-CoA => Acetoacetyl-CoA. (S)-3-Hydroxybutanoyl-CoA + NADP+ <=> Acetoacetyl-CoA + NADPH + H+ (R01976, EC 1.1.1.157). Catalysed by 3-hydroxybutyryl-CoA dehydrogenase: HMPREF0389_00746.
- Acetoacetyl-CoA => Acetyl-CoA. 2 Acetyl-CoA <=> CoA + Acetoacetyl-CoA (R00238, EC 2.3.1.9). Catalysed by acetyl-CoA C-acetyltransferase: HMPREF0389_00745.
- Glutaconyl-1-CoA => Crotonoyl-CoA. Glutaconyl-1-CoA <=> Crotonoyl-CoA + CO2 (R03028, EC 7.2.4.5). Catalysed by glutaconyl-CoA decarboxylase subunit alpha: gcdA (HMPREF0389_01471); carboxybiotin decarboxylase: HMPREF0389_01468, HMPREF0389_01641; glutaconyl-CoA/methylmalonyl-CoA decarboxylase subunit gamma: HMPREF0389_01467; glutaconyl-CoA/methylmalonyl-CoA decarboxylase subunit delta: HMPREF0389_01466.

Name of this pathway: Benzoate degradation - Filifactor alocis
KEGG pathway faa00362
Class: Metabolism > Xenobiotics biodegradation and metabolism
